Organism: Capsicum annuum
Source: MapMan bin assignment (PLAZA 5.0)

Genes assigned to this bin (2):
- CAN.G473.144
- CAN.G347.5

MapMan bin: Amino acid metabolism > biosynthesis > shikimate family > shikimate pathway > shikimate kinase
Identifier: 4.1.5.1.4
Parent bin: Amino acid metabolism > biosynthesis > shikimate family > shikimate pathway
